Pathway: O-Antigen nucleotide sugar biosynthesis - Mycobacterium vicinigordonae
KEGG pathway mgor00541
Organism: Mycobacterium vicinigordonae (Prokaryotes > Bacteria > Actinomycetota > Mycobacterium)
Projected from a reference pathway through KEGG orthologs, so not all of it need apply to this organism.
Class: Metabolism > Glycan biosynthesis and metabolism

dTDP-L-Rha biosynthesis, Glc-1P => dTDP-L-Rha (module M00793, complete in this genome)
1. D-Glucose 1-phosphate => dTDP-glucose. dTTP + D-Glucose 1-phosphate <=> Diphosphate + dTDP-glucose (R02328, EC 2.7.7.24). Catalysed by glucose-1-phosphate thymidylyltransferase: rfbA (H0P51_03290).
2. dTDP-glucose => dTDP-4-oxo-6-deoxy-D-glucose. dTDP-glucose <=> dTDP-4-oxo-6-deoxy-D-glucose + H2O (R06513, EC 4.2.1.46). Catalysed by dTDP-glucose 4,6-dehydratase: rfbB (H0P51_05395), H0P51_12660.
3. dTDP-4-oxo-6-deoxy-D-glucose <=> dTDP-4-dehydro-beta-L-rhamnose (R06514, EC 5.1.3.13). Catalysed by dTDP-4-dehydrorhamnose 3,5-epimerase: H0P51_01970, rfbC (H0P51_05390), rfbC (H0P51_22960).
4. dTDP-4-dehydro-beta-L-rhamnose => dTDP-L-rhamnose. dTDP-L-rhamnose + NADP+ <=> dTDP-4-dehydro-beta-L-rhamnose + NADPH + H+ (R02777, EC 1.1.1.133). Catalysed by dTDP-4-dehydrorhamnose reductase: rfbD (H0P51_06330).

GDP-L-Fuc biosynthesis, GDP-Man => GDP-L-Fuc (module M01016, complete in this genome)
1. GDP-mannose => GDP-4-dehydro-6-deoxy-D-mannose. GDP-mannose <=> GDP-4-dehydro-6-deoxy-D-mannose + H2O (R00888, EC 4.2.1.47). Catalysed by GDPmannose 4,6-dehydratase: gmd (H0P51_12530).
2. GDP-4-dehydro-6-deoxy-D-mannose => GDP-L-fucose. GDP-L-fucose + NADP+ <=> GDP-4-dehydro-6-deoxy-D-mannose + NADPH + H+ (R05692, EC 1.1.1.271). Catalysed by GDP-L-fucose synthase: H0P51_12525.

CDP-Abe biosynthesis, Glc-1P => CDP-Abe (module M01030, partly present)
1. D-Glucose 1-phosphate <=> CDP-glucose. CTP + D-Glucose 1-phosphate <=> Diphosphate + CDP-glucose (R00956, EC 2.7.7.33). Catalysed by glucose-1-phosphate cytidylyltransferase: rfbF (H0P51_01975), H0P51_22950.
2. CDP-glucose => CDP-4-dehydro-6-deoxy-D-glucose. CDP-glucose <=> CDP-4-dehydro-6-deoxy-D-glucose + H2O (R02426, EC 4.2.1.45). Catalysed by CDP-glucose 4,6-dehydratase: rfbG (H0P51_12495).
3. CDP-4-dehydro-6-deoxy-D-glucose => CDP-4-dehydro-3,6-dideoxy-D-glucose. Reaction R03391 or R03392. No gene is listed for this step.
4. CDP-4-dehydro-3,6-dideoxy-D-glucose => CDP-abequose. Reaction R08711. No gene is listed for this step.

Further reactions
- UDP-glucose => UDP-glucuronate. UDP-glucose + H2O + 2 NAD+ <=> UDP-glucuronate + 2 NADH + 2 H+ (R00286, EC 1.1.1.22). Catalysed by UDPglucose 6-dehydrogenase: H0P51_03265.
- D-Mannose 1-phosphate <=> GDP-mannose. GTP + D-Mannose 1-phosphate <=> Diphosphate + GDP-mannose (R00885, EC 2.7.7.13). Catalysed by mannose-1-phosphate guanylyltransferase: H0P51_06340.
- D-Glucose 1-phosphate <=> UDP-glucose. UTP + D-Glucose 1-phosphate <=> Diphosphate + UDP-glucose (R00289, EC 2.7.7.9). Catalysed by UTP--glucose-1-phosphate uridylyltransferase: H0P51_23130.
- N-Acetyl-alpha-D-glucosamine 1-phosphate => UDP-N-acetyl-alpha-D-glucosamine. UTP + N-Acetyl-alpha-D-glucosamine 1-phosphate <=> Diphosphate + UDP-N-acetyl-alpha-D-glucosamine (R00416, EC 2.7.7.23). Catalysed by bifunctional UDP-N-acetylglucosamine pyrophosphorylase / glucosamine-1-phosphate N-acetyltransferase: glmU (H0P51_22840).

Modules complete in this genome
- dTDP-L-Rha biosynthesis, Glc-1P => dTDP-L-Rha (M00793)
- GDP-L-Fuc biosynthesis, GDP-Man => GDP-L-Fuc (M01016)
